Urate degradation in Falsirhodobacter algicola

Class: Purine metabolism. Proteins placed by automatic annotation (unreviewed entries).

Other members. Genes: puuE (GR316_05760, A0A8J8MS72)
